Organism: Capsicum annuum
Source: MapMan bin assignment (PLAZA 5.0)

Genes assigned to this bin (1):
- CAN.G572.40

MapMan bin: Carbohydrate metabolism > mannose metabolism > phosphosugar phosphatase
Identifier: 3.6.4
Parent bin: Carbohydrate metabolism > mannose metabolism
